IMP biosynthesis via de novo pathway in Rickettsia montanensis str. OSU 85-930

Class: Purine metabolism. Proteins placed by automatic annotation (unreviewed entries).

Sub-pathway: 5-amino-1-(5-phospho-D-ribosyl)imidazole-4-carboxamide from 5-amino-1-(5-phospho-D-ribosyl)imidazole-4-carboxylate
Step 1 of 2: phosphoribosylaminoimidazolesuccinocarboxamide synthase (EC 6.3.2.6). Genes: purC (MCI_05670, H8KCM6)
  5-amino-1-(5-phospho-D-ribosyl)imidazole-4-carboxylate + L-aspartate + ATP = (2S)-2-[5-amino-1-(5-phospho-beta-D-ribosyl)imidazole-4-carboxamido]succinate + ADP + phosphate + 2 H(+) [RHEA:22628]
